Organism: Ralstonia pseudosolanacearum GMI1000. Proteins placed by automatic annotation (unreviewed entries).

Sub-pathway: glutaryl-CoA from L-lysine
Step 6 of 6: dihydrolipoyllysine-residue succinyltransferase (EC 2.3.1.61). Genes: sucB (RSc1270, Q8XZX5)
  N(6)-[(R)-dihydrolipoyl]-L-lysyl-[protein] + succinyl-CoA = N(6)-[(R)-S(8)-succinyldihydrolipoyl]-L-lysyl-[protein] + CoA [RHEA:15213]

Pathway: L-lysine degradation via saccharopine pathway (amino-acid degradation) in Ralstonia pseudosolanacearum GMI1000.
